Phosphatidylglycerol biosynthesis in Plasmodium knowlesi strain H

Class: Phospholipid metabolism. Proteins placed by automatic annotation (unreviewed entries).

Sub-pathway: phosphatidylglycerol from CDP-diacylglycerol
Step 1 of 2: CDP-diacylglycerol--glycerol-3-phosphate 1-phosphatidyltransferase (EC 2.7.8.5). Genes: PKNH_1314000 (B3L191)
  a CDP-1,2-diacyl-sn-glycerol + sn-glycerol 3-phosphate = a 1,2-diacyl-sn-glycero-3-phospho-(1'-sn-glycero-3'-phosphate) + CMP + H(+) [RHEA:12593]
